Protein homeostasis > ubiquitin-proteasome system > N-degron pathways > Arg/N-degron pathway > N-terminal modification > Nt-glutamine amidase (NTAQ)
Arabidopsis thaliana, MapMan bin assignment (MapMan store resource 532)

Identifier: 19.2.1.2.1.3
Parent bin: Protein homeostasis > ubiquitin-proteasome system > N-degron pathways > Arg/N-degron pathway > N-terminal modification

Genes assigned to this bin (1):
- AT2G41760 (amino-terminal glutamine amidohydrolase)
